A KEGG organism pathway
Organism: Exaiptasia diaphana (Aiptasia) (Eukaryotes > Animals > other Eumetazoa > Cnidarians)
The steps and any description are KEGG's general ones. This genome's genes are matched to them by orthology.
Only part of this genome's gene assignments is listed here.

Reactions:
* Ammonia => Carbamoyl phosphate. 2 ATP + Ammonia + CO2 + H2O <=> 2 ADP + Orthophosphate + Carbamoyl phosphate (R00149, EC 6.3.4.16). Catalysed by carbamoyl-phosphate synthase (ammonia): 110246605.
* Ammonia => L-Glutamine. ATP + L-Glutamate + Ammonia <=> ADP + Orthophosphate + L-Glutamine (R00253, EC 6.3.1.2). Catalysed by glutamine synthetase: 110238769.
* L-Glutamate <=> Ammonia. L-Glutamate + NAD+ + H2O <=> 2-Oxoglutarate + Ammonia + NADH + H+ (R00243, EC 1.4.1.3). Catalysed by glutamate dehydrogenase (NAD(P)+): 110232028.
* L-Glutamate <=> Ammonia. L-Glutamate + NADP+ + H2O <=> 2-Oxoglutarate + Ammonia + NADPH + H+ (R00248, EC 1.4.1.3). Catalysed by glutamate dehydrogenase (NAD(P)+): 110232028.
* L-Glutamine => L-Glutamate. 2 L-Glutamate + NAD+ <=> L-Glutamine + 2-Oxoglutarate + NADH + H+ (R00093, EC 1.4.1.14). Catalysed by glutamate synthase (NADH): 110251849.
* CO2 => HCO3-. HCO3- + H+ <=> CO2 + H2O (R10092, EC 4.2.1.1). Catalysed by carbonic anhydrase: 110232914, 110232915, 110240512; carbonic anhydrase: 110234218; carbonic anhydrase 2: 110250524, 110250861, 110250881, 110251104.

The pathway described above: Nitrogen metabolism - Exaiptasia diaphana (Aiptasia)
KEGG pathway epa00910
Class: Metabolism > Energy metabolism

The biological process of the nitrogen cycle is a complex interplay among different microorganisms catalyzing different reactions, where nitrogen is found in various oxidation states ranging from +5 in nitrate to -3 in ammonia. The core nitrogen cycle involves four reduction pathways and two oxidation pathways. Nitrogen fixation is the process of reducing atmospheric molecular nitrogen to ammonia, a biologically useful reduced form incorporated into amino acids and other vital compounds. The ability of fixing atmospheric nitrogen by the nitrogenase enzyme complex is present in restricted prokaryotes (diazotrophs). The other reduction pathways are assimilatory nitrate reduction and dissimilatory nitrate reduction both for conversion to ammonia, and denitrification. Denitrification is a respiration in which nitrate or nitrite is reduced as a terminal electron acceptor under low oxygen or anoxic conditions, producing gaseous nitrogen compounds (N2, NO and N2O) to the atmosphere. The two oxidation pathways are nitrification and anaerobic ammonium oxidation (anammox). Nitrification is the oxidation of ammonia (NH3) with oxygen into nitrite followed by the oxidation of nitrite into nitrate. The first step is performed by ammonia-oxidizing microorganisms (e.g., Nitrosomonas and Nitrosococcus) and the second step by nitrite-oxidizing microorganisms (e.g., Nitrobacter). Anammox is a biochemical process of oxidizing ammonium (NH4+) into dinitrogen gas (N2) using nitrite as an electron acceptor. It occurs in the anammoxosome, a membrane bound compartment inside the cytoplasm, of anammox bacteria (e.g., Planctomycetes).
